Organism: Pseudorhodobacter antarcticus. Proteins placed by automatic annotation (unreviewed entries).

Sub-pathway: acetyl-CoA from acetate
Step 1 of 2: acetate kinase (EC 2.7.2.1). Genes: ackA (SAMN05216227_100924, A0A1H8EKF1)
  acetate + ATP = acetyl phosphate + ADP [RHEA:11352]

Pathway: acetyl-CoA biosynthesis (metabolic intermediate biosynthesis) in Pseudorhodobacter antarcticus.
